# Riboflavin metabolism - Prevotella fusca
KEGG pathway pfus00740
Organism: Prevotella fusca (Prokaryotes > Bacteria > Bacteroidota > Prevotella)
Genes are placed on KEGG's reference pathway by orthology. The organism may not use every step.
Class: Metabolism > Metabolism of cofactors and vitamins

Riboflavin biosynthesis, plants and bacteria, GTP => riboflavin/FMN/FAD (module M00125, partly present)
1) GTP => 2,5-Diamino-6-(5-phospho-D-ribosylamino)pyrimidin-4(3H)-one. GTP + 4 H2O <=> Formate + 2,5-Diamino-6-(5-phospho-D-ribosylamino)pyrimidin-4(3H)-one + 2 Orthophosphate (R00425, EC 3.5.4.25). Catalysed by 3,4-dihydroxy 2-butanone 4-phosphate synthase / GTP cyclohydrolase II: ADJ77_04315.
2) 2,5-Diamino-6-(5-phospho-D-ribosylamino)pyrimidin-4(3H)-one => 5-Amino-6-(5'-phosphoribosylamino)uracil. 2,5-Diamino-6-(5-phospho-D-ribosylamino)pyrimidin-4(3H)-one + H2O <=> 5-Amino-6-(5'-phosphoribosylamino)uracil + Ammonia (R03459, EC 3.5.4.26). Catalysed by diaminohydroxyphosphoribosylaminopyrimidine deaminase / 5-amino-6-(5-phosphoribosylamino)uracil reductase: ADJ77_07365.
3) 5-Amino-6-(5'-phosphoribosylamino)uracil => 5-Amino-6-(5'-phospho-D-ribitylamino)uracil. 5-Amino-6-(5'-phospho-D-ribitylamino)uracil + NADP+ <=> 5-Amino-6-(5'-phosphoribosylamino)uracil + NADPH + H+ (R03458, EC 1.1.1.193). Catalysed by diaminohydroxyphosphoribosylaminopyrimidine deaminase / 5-amino-6-(5-phosphoribosylamino)uracil reductase: ADJ77_07365.
4) 5-Amino-6-(5'-phospho-D-ribitylamino)uracil => 5-Amino-6-(1-D-ribitylamino)uracil. Reaction R07280. No gene is listed for this step.
5) New starting compound: D-Ribulose 5-phosphate => L-3,4-Dihydroxybutan-2-one 4-phosphate. D-Ribulose 5-phosphate <=> L-3,4-Dihydroxybutan-2-one 4-phosphate + Formate (R07281, EC 4.1.99.12). Catalysed by 3,4-dihydroxy 2-butanone 4-phosphate synthase / GTP cyclohydrolase II: ADJ77_04315.
6) 5-Amino-6-(1-D-ribitylamino)uracil + L-3,4-Dihydroxybutan-2-one 4-phosphate => 6,7-Dimethyl-8-(D-ribityl)lumazine. 5-Amino-6-(1-D-ribitylamino)uracil + L-3,4-Dihydroxybutan-2-one 4-phosphate <=> 6,7-Dimethyl-8-(D-ribityl)lumazine + 2 H2O + Orthophosphate (R04457, EC 2.5.1.78). Catalysed by 6,7-dimethyl-8-ribityllumazine synthase: ADJ77_09565.
7) 6,7-Dimethyl-8-(D-ribityl)lumazine => Riboflavin. 2 6,7-Dimethyl-8-(D-ribityl)lumazine <=> Riboflavin + 5-Amino-6-(1-D-ribitylamino)uracil (R00066, EC 2.5.1.9). Catalysed by riboflavin synthase: ADJ77_08385.
8) Riboflavin => FMN. ATP + Riboflavin <=> ADP + FMN (R00549, EC 2.7.1.26). Catalysed by riboflavin kinase / FMN adenylyltransferase: ADJ77_12340.
9) FMN => FAD. ATP + FMN <=> Diphosphate + FAD (R00161, EC 2.7.7.2). Catalysed by riboflavin kinase / FMN adenylyltransferase: ADJ77_12340.

Further reactions
  FMN => Riboflavin. FMN + H2O <=> Riboflavin + Orthophosphate (R00548, EC 3.1.3.2). Catalysed by acid phosphatase (class A): ADJ77_04435, ADJ77_08240.
  Dimethylallyl diphosphate => Dimethylallyl phosphate. Dimethylallyl diphosphate + H2O <=> Dimethylallyl phosphate + Orthophosphate (R12896, EC 3.6.1.-). Catalysed by ADP-ribose diphosphatase: ADJ77_02630.
